Organism: Nocardioides immobilis. Proteins placed by automatic annotation (unreviewed entries).

Member: assimilatory sulfite reductase (ferredoxin) (EC 1.8.7.1). Genes: D0Z08_13525 (A0A417Y2G9)
  hydrogen sulfide + 6 oxidized [2Fe-2S]-[ferredoxin] + 3 H2O = sulfite + 6 reduced [2Fe-2S]-[ferredoxin] + 7 H(+) [RHEA:23132]

Pathway: nitrate reduction (assimilation) (nitrogen metabolism) in Nocardioides immobilis.
